Organism: Galbula dea. Proteins placed by automatic annotation (unreviewed entries).

Sub-pathway: xanthine from guanine
Step 1 of 1: guanine deaminase (EC 3.5.4.3). Genes: Gda (GALDEA_R04278, A0A7K9SZX2)
  guanine + H2O + H(+) = xanthine + NH4(+) [RHEA:14665]

Pathway: guanine degradation (purine metabolism) in Galbula dea.
